superpathway of pyrimidine deoxyribonucleotides de novo biosynthesis

Organism: Dioscorea rotundata
Source: DrotundataCyc enzyme list, placed on PMN pathways by enzyme name (computationally predicted pathway/genome database)

Identifier: PWY-7211
Pathway class: Pyrimidine Deoxyribonucleotide De Novo Biosynthesis
Sub-pathways: UTP and CTP de novo biosynthesis; UMP biosynthesis I; superpathway of pyrimidine ribonucleotides de novo biosynthesis; pyrimidine deoxyribonucleotides de novo biosynthesis I
Linked pathways: L-glutamine -> L-glutamine biosynthesis I; L-aspartate -> L-aspartate biosynthesis

Summary (from the reference record of this pathway):
General Background Pyrimidine and purine nucleoside triphosphates are the activated precursors of DNA and RNA. The pyrimidine deoxyribonucleoside triphosphate dCTP and dTTP are incorporated into DNA while the ribonucleoside triphosphates CTP and UTP are incorporated into RNA. In addition, their diphosphates form activated derivatives of other molecules, such as UDP-α-D-glucose, CMP-3-deoxy-β-D-manno-octulosonate and dTDP-α-D-fucopyranose, for use in biosynthesis of polysaccharides, glycoproteins and phospholipids [PMID 9576794, 12369616, 16024685, 16669783]. In addition to de novo biosynthesis, salvage pathways reutilize exogenous free bases and nucleosides and some of the resulting pyrimidine nucleotides can enter the de novo biosynthesis pathways (see pyrimidine ribonucleosides salvage I, pyrimidine nucleobases salvage I and pyrimidine deoxyribonucleosides salvage). The de novo biosynthetic pathways consume relatively large amounts of high energy phosphate and reducing power, and thus organisms prefer to use salvage pathways when possible. However, the de novo biosynthetic pathways are necessary when exogenous precursors are limiting. In order to conserve resources, the de novo pathways are regulated both by allosteric enzymes and at the gene expression level. These essential, evolutionarily conserved biosynthetic and salvage pathways are found in both prokaryotes and eukaryotes. The pyrimidine nucleotide de novo biosynthetic pathway derives in part from the central metabolic precursors oxaloacetate and D-ribose 5-phosphate. L-aspartate, a precursor of pyrimidine ribonucleotides, is derived from oxaloacetate, which is generated in the TCA cycle. About This Pathway This superpathway illustrates the universal do novo biosynthetic route for producing pyrimidine ribonucleotides (CDP and UDP), and the most common route in which these ribonucleotides are converted to the deoxyribonucleotides, including the DNA-specific thymine deoxyribonucleoside triphosphate dTTP. This pathway is universal, and is found in archaea, bacteria, fungi, plants and animals. Deoxyribonucleotides are synthesized by reduction of ribonucleotides at the C2' position, which in this pathway is catalyzed by the rate-limiting enzyme EC 1.17.4.1, ribonucleoside-diphosphate reductase. Since this enzyme, which plays a central role in DNA replication and repair, can only perform the reduction of nucleoside-diphosphates, the conversion of the product of de novo biosynthesis, UMP, to a deoxyuridine form requires phosphorylation to UDP followed by reduction to dUDP. Likewise, reduction of the first cytidine-nucleotide that is formed de novo, CTP, to a deoxycytidine form requires dephosphorylation to CDP followed by reduction to dCDP. Formation of the DNA-specific end product dTTP requires reductive methylation of dUMP to dTMP by 5,10-methylenetetrahydropteroyl mono-L-glutamate catalyzed by thymidylate synthase (EC 2.1.1.45). The enzyme only accepts the mono-phosphorylated form dUMP. Thus, the first deoxyuridine nucleotide that is formed, dUDP, needs to be converted to the monophosphate form. This is done in two steps - phosphorylation to dUTP, followed by the removal of a diphosphate group, resulting in dUMP. Once dTMP is formed, two phosphorylations follow to form dTTP. The first step is catalyzed by the highly specific thymidylate kinase, while the second step is catalyzed by the broad substrate range enzyme nucleoside diphosphate kinase. In organisms that contain the enzyme dCTP deaminase (EC 3.5.4.13"), a second route forms dUMP from dCDP. dCDP is phosphorylated to dCTP, followed by deamination to dUTP and hydrolysis to dUMP (see pyrimidine deoxyribonucleotides de novo biosynthesis II).

Steps:
[UMP biosynthesis I]
1. 2 ATP + L-glutamine + hydrogen carbonate + H2O => L-glutamate + carbamoyl phosphate + 2 ADP + phosphate + 2 H+ (EC 6.3.5.5; CARBPSYN-RXN)
   enzyme: carbamoyl phosphate synthetase, encoded by DRNTG_13748, DRNTG_02166
2. L-aspartate + carbamoyl phosphate => H+ + N-carbamoyl-L-aspartate + phosphate (EC 2.1.3.2; ASPCARBTRANS-RXN)
   enzyme: aspartate carbamoyltransferase, encoded by DRNTG_24813
3. H+ + N-carbamoyl-L-aspartate => (S)-dihydroorotate + H2O (EC 3.5.2.3; DIHYDROOROT-RXN)
   enzyme: dihydroorotase, encoded by DRNTG_18514, DRNTG_11110
4. an electron-transfer quinone + (S)-dihydroorotate [in] => an electron-transfer quinol + orotate [in] (EC 1.3.5.2; DIHYDROOROTATE-DEHYDROGENASE-RXN; location: inner membrane (sensu Gram-negative Bacteria))
   enzyme: dihydroorotate dehydrogenase, encoded by DRNTG_22540
5. 5-phospho-α-D-ribose 1-diphosphate + orotate => orotidine 5'-phosphate + diphosphate (EC 2.4.2.10; OROPRIBTRANS-RXN)
   enzyme: orotate phosphoribosyltransferase, encoded by DRNTG_29348
6. orotidine 5'-phosphate + H+ => UMP + CO2 (EC 4.1.1.23; OROTPDECARB-RXN)
   enzyme: orotidine-5'-phosphate decarboxylase, encoded by DRNTG_29348
[UTP and CTP de novo biosynthesis]
7. ATP + UMP => ADP + UDP (EC 2.7.4.22, 2.7.4.14; RXN-12002)
   enzyme: UMP kinase, encoded by DRNTG_32914, DRNTG_32915, DRNTG_23118, DRNTG_23128, DRNTG_27185, DRNTG_29235
8. ATP + UDP => ADP + UTP (EC 2.7.4.6; UDPKIN-RXN)
   no enzyme is linked to this step in the database
9. ATP + UTP + L-glutamine + H2O => 2 H+ + ADP + phosphate + CTP + L-glutamate (EC 6.3.4.2; CTPSYN-RXN)
   enzyme: CTP synthetase, encoded by DRNTG_09550, DRNTG_17356, DRNTG_29040, DRNTG_31065
[pyrimidine deoxyribonucleotides de novo biosynthesis I]
10. UDP + a reduced thioredoxin => dUDP + an oxidized thioredoxin + H2O (EC 1.17.4.1; UDPREDUCT-RXN)
   enzyme: ribonucleoside-diphosphate reductase, encoded by DRNTG_33819, DRNTG_12488, DRNTG_13003, DRNTG_05623
11. ATP + dUDP => ADP + dUTP (EC 2.7.4.6; DUDPKIN-RXN)
   no enzyme is linked to this step in the database
12. dUTP + H2O => H+ + dUMP + diphosphate (EC 3.6.1.23, 3.6.1.9; DUTP-PYROP-RXN)
   enzyme: dUTP diphosphatase, encoded by DRNTG_10243
13. a 5,10-methylenetetrahydrofolate + dUMP => dTMP + a 7,8-dihydrofolate (EC 2.1.1.45; THYMIDYLATESYN-RXN)
   enzyme: thymidylate synthase, encoded by DRNTG_10628, DRNTG_12222
14. ATP + dTMP => ADP + dTDP (EC 2.7.4.12, 2.7.4.13, 2.7.4.9; DTMPKI-RXN)
   enzyme: dTMP kinase, encoded by DRNTG_22969, DRNTG_12076
15. ATP + dTDP => ADP + dTTP (EC 2.7.4.6; DTDPKIN-RXN)
   no enzyme is linked to this step in the database
16. H2O + CTP => H+ + phosphate + CDP (EC 3.6.1.15; RXN-12195)
   no enzyme is linked to this step in the database
17. CDP + a reduced thioredoxin => dCDP + an oxidized thioredoxin + H2O (EC 1.17.4.1; CDPREDUCT-RXN)
   enzyme: ribonucleoside-diphosphate reductase, encoded by DRNTG_33819, DRNTG_12488, DRNTG_13003, DRNTG_05623
18. ATP + dCDP => ADP + dCTP (EC 2.7.4.6; DCDPKIN-RXN)
   no enzyme is linked to this step in the database

Genes (26): DRNTG_13748, DRNTG_02166, DRNTG_24813, DRNTG_18514, DRNTG_11110, DRNTG_22540, DRNTG_29348, DRNTG_32914, DRNTG_32915, DRNTG_23118, DRNTG_23128, DRNTG_27185, DRNTG_29235, DRNTG_09550, DRNTG_17356, DRNTG_29040, DRNTG_31065, DRNTG_33819, DRNTG_12488, DRNTG_13003, DRNTG_05623, DRNTG_10243, DRNTG_10628, DRNTG_12222, DRNTG_22969, DRNTG_12076
